Lipopolysaccharide Biosynthesis / Recycling in Arcobacter thereius LMG 24486
Subsystem of EMBL GEMs Arcobacter thereius LMG 24486, a genome-scale metabolic model of Arcobacter thereius LMG 24486. It holds 31 reactions and 17 genes.
The model file names no subsystems; reactions are grouped by the subsystem or pathway that their identifiers have in BiGG, VMH, KEGG or MetaCyc, so a group may be only a fragment of its pathway.

1. 3-deoxy -D-manno-octulosonic -acid 8-phosphate synthase, EC 2.5.1.55
   D-Arabinose 5-phosphate + H2O + Phosphoenolpyruvate => 3-Deoxy-D-manno-octulosonate 8-phosphate + Phosphate  (cytosol)
   Genes: WP_066184544.1

2. 3-deoxy-manno-octulosonate-8-phosphatase, EC 3.1.3.45
   H2O + 3-Deoxy-D-manno-octulosonate 8-phosphate => 3-Deoxy-D-manno-2-octulosonate + Phosphate  (cytosol)
   Genes: WP_066184827.1

3. Sedoheptulose 7-phosphate isomerase, EC 5.3.1.28
   Sedoheptulose 7-phosphate => D-Glycero-D-manno-heptose 7-phosphate  (cytosol)
   Genes: WP_066171769.1

4. D-glycero-D-manno-heptose 7-phosphate kinase
   ATP + D-Glycero-D-manno-heptose 7-phosphate => ADP + D-Glycero-D-manno-heptose 1,7-bisphosphate + H+  (cytosol)
   Genes: WP_066176591.1

5. D-glycero-D-manno-heptose 1,7-bisphosphate phosphatase
   D-Glycero-D-manno-heptose 1,7-bisphosphate + H2O => D-Glycero-D-manno-heptose 1-phosphate + Phosphate  (cytosol)
   Genes: WP_066390184.1

6. D-glycero-D-manno-hepose 1-phosphate adenyltransferase, EC 2.7.7.70
   ATP + D-Glycero-D-manno-heptose 1-phosphate + H+ => ADP-D-glycero-D-manno-heptose + Diphosphate  (cytosol)
   Genes: WP_066176591.1

7. ADP-D-glycero-D-manno-heptose epimerase, EC 5.1.3.20
   ADP-D-glycero-D-manno-heptose => ADP-L-glycero-D-manno-heptose  (cytosol)
   Genes: WP_066171774.1

8. Heptosyltransferase I (LPS core synthesis), EC 2.4
   ADP-L-glycero-D-manno-heptose + KDO(2)-lipid (A) => ADP + H+ + Heptosyl-kdo2-lipidA  (cytosol)

9. Heptosyltransferase II (LPS core synthesis), EC 2
   ADP-L-glycero-D-manno-heptose + Heptosyl-kdo2-lipidA => ADP + H+ + Heptosyl-heptosyl-kdo2-lipidA  (cytosol)
   Genes: WP_066176588.1

10. Glucosyltransferase (LPS core synthesis) (glucosyl-(1->4Hep1)-heptosyl-(1->3)-heptosyl-(1->5)-kdo2-lipidA)
   Heptosyl-heptosyl-kdo2-lipidA + UDPglucose => H+ + UDP + Glucosyl-heptosyl-heptosyl-kdo2-lipidA  (cytosol)
   Genes: WP_066386652.1

11. Heptosyltransferase (LPS core synthesis) (heptosyl-(1->3Hep2)-glucosyl-(1->4Hep1)-heptosyl-(1->3)-heptosyl-(1->5)-kdo2-lipidA)
   ADP-L-glycero-D-manno-heptose + Glucosyl-heptosyl-heptosyl-kdo2-lipidA => ADP + H+ + Heptosyl-glucosyl-heptosyl-heptosyl-kdo2-lipidA  (cytosol)

12. Geobacter metallireucens modelified lipid A transport via ABC system (periplasm)
   ATP [cytosol] + H2O [cytosol] + Heptosyl-glucosyl-heptosyl-heptosyl-kdo2-lipidA [cytosol] => ADP [cytosol] + H+ [cytosol] + Phosphate [cytosol] + Heptosyl-glucosyl-heptosyl-heptosyl-kdo2-lipidA [periplasm]
   Genes: WP_066184689.1

13. 4-amino-4-deoxy-L-arabinotransferase (LPS lipid A modification, periplasmic face of membrane))
   Undecaprenyl phosphate-4-amino-4-deoxy-L-arabinose + Heptosyl-glucosyl-heptosyl-heptosyl-kdo2-lipidA => Undecaprenyl phosphate + 4-Amino-4-deoxy-L-arabinose modified core oligosaccharide lipid A (G. metallireducens, variant 1)  (periplasm)

14. G. metallireducens core lipid A transport via ABC system (periplasm to extracellular)
   ATP [cytosol] + H2O [cytosol] + 4-Amino-4-deoxy-L-arabinose modified core oligosaccharide lipid A (G. metallireducens, variant 1) [periplasm] => ADP [cytosol] + H+ [cytosol] + Phosphate [cytosol] + 4-Amino-4-deoxy-L-arabinose modified core oligosaccharide lipid A (G. metallireducens, variant 1) [extracellular space]

15. Undecaprenyl phosphate transport (cytoplasm to periplasm)
   Undecaprenyl phosphate [periplasm] => Undecaprenyl phosphate [cytosol]

16. UDP-N-acetylglucosamine acyltransferase, EC 2.3.1.129
   (R)-3-Hydroxytetradecanoyl-[acyl-carrier protein] + UDP-N-acetyl-D-glucosamine <=> Acyl carrier protein + UDP-3-O-(3-hydroxytetradecanoyl)-N-acetylglucosamine  (cytosol)
   Genes: WP_066181728.1 or (WP_066170078.1 and WP_066181728.1)

17. UDP-3-O-acetylglucosamine deacetylase, EC 3.5.1.108
   H2O + UDP-3-O-(3-hydroxytetradecanoyl)-N-acetylglucosamine => Acetate + UDP-3-O-(3-hydroxytetradecanoyl)-D-glucosamine  (cytosol)

18. UDP-3-O-(3-hydroxymyristoyl)glucosamine acyltransferase, EC 2.3.1.191
   (R)-3-Hydroxytetradecanoyl-[acyl-carrier protein] + UDP-3-O-(3-hydroxytetradecanoyl)-D-glucosamine => Acyl carrier protein + H+ + UDP-2,3-bis(3-hydroxytetradecanoyl)glucosamine  (cytosol)
   Genes: WP_066390485.1

19. Lipid A disaccaride synthase, EC 2.4.1.182
   2,3-Bis(3-hydroxytetradecanoyl)-beta-D-glucosaminyl 1-phosphate + UDP-2,3-bis(3-hydroxytetradecanoyl)glucosamine => H+ + Lipid A Disaccharide + UDP  (cytosol)

20. Tetraacyldisaccharide 4'kinase, EC 2.7.1.130
   ATP + Lipid A Disaccharide => ADP + H+ + 2,3,2'3'-Tetrakis(beta-hydroxymyristoyl)-D-glucosaminyl-1,6-beta-D-glucosamine 1,4'-bisphosphate  (cytosol)
   Genes: WP_066186118.1

21. 3-deoxy-D-manno-octulosonic acid transferase, EC 2.4.99.12
   CMP-3-deoxy-D-manno-octulosonate + 2,3,2'3'-Tetrakis(beta-hydroxymyristoyl)-D-glucosaminyl-1,6-beta-D-glucosamine 1,4'-bisphosphate => CMP + H+ + KDO-lipid IV(A)  (cytosol)

22. 3-deoxy-D-manno-octulosonic acid transferase, EC 2.4.99.13
   CMP-3-deoxy-D-manno-octulosonate + KDO-lipid IV(A) => CMP + H+ + KDO(2)-lipid IV(A)  (cytosol)

23. Endotoxin Synthesis (lauroyl transferase), EC 2.3.1.241
   Dodecanoyl-ACP (n-C12:0ACP) + KDO(2)-lipid IV(A) => Acyl carrier protein + KDO(2)-lipid IV(A) with laurate  (cytosol)
   Genes: WP_066390181.1

24. Endotoxin Synthesis (myristoyl transferase), EC 2.3.1.243
   KDO(2)-lipid IV(A) with laurate + Myristoyl-ACP (n-C14:0ACP) => Acyl carrier protein + KDO(2)-lipid (A)  (cytosol)

25. Lipid A transport via ABC system (periplasm)
   ATP [cytosol] + H2O [cytosol] + KDO(2)-lipid (A) [cytosol] => ADP [cytosol] + H+ [cytosol] + Phosphate [cytosol] + KDO(2)-lipid (A) [periplasm]
   Genes: WP_066183543.1 or WP_066184689.1

26. Phosphoethanolamine transferase (c-C16:1)
   KDO(2)-lipid (A) + Phosphatidylethanolamine (dioctadec-11-enoyl, n-C18:1) => 1,2-Diacyl-sn-glycerol (dioctadec-11-enoyl, n-C18:1) + Phosphoethanolamine KDO(2)-lipid (A)  (periplasm)
   Genes: WP_066386654.1

27. Phosphoethanolamine lipid A transport via vector (periplasm to extracellular)
   Phosphoethanolamine KDO(2)-lipid (A) [periplasm] => Phosphoethanolamine KDO(2)-lipid (A) [extracellular space]

28. UDP-sugar hydrolase, EC 3.6.1.54
   H2O + UDP-2,3-bis(3-hydroxytetradecanoyl)glucosamine => 2 H+ + 2,3-Bis(3-hydroxytetradecanoyl)-beta-D-glucosaminyl 1-phosphate + UMP  (cytosol)

29. UDP-glucuronate C-4'' decarboxylase, EC 1.1.1.305
   NAD+ + UDP-D-glucuronate => CO2 + NADH + UDP-4-keto-pyranose  (cytosol)

30. UDP-4''-ketopentose:UDP-4-amino-4-deoxy-L-arabinose aminotransferase, EC 2.6.1.87
   L-Glutamate + UDP-4-keto-pyranose <=> 2-Oxoglutarate + Uridine 5''-diphospho-{beta}-4-deoxy-4-amino-L-arabinose  (cytosol)
   Genes: WP_066172542.1

31. Transport (cytoplasm to periplasm)
   Undecaprenyl phosphate-4-amino-4-deoxy-L-arabinose [cytosol] => Undecaprenyl phosphate-4-amino-4-deoxy-L-arabinose [periplasm]

Genes: WP_066171774.1, WP_066390181.1, WP_066386652.1, WP_066184689.1, WP_066176591.1, WP_066390184.1, WP_066176588.1, WP_066184827.1, WP_066184544.1, WP_066183543.1, WP_066386654.1, WP_066171769.1, WP_066186118.1, WP_066390485.1, WP_066181728.1, WP_066170078.1, WP_066172542.1